IMP biosynthesis via de novo pathway in Agrococcus pavilionensis RW1

Class: Purine metabolism. Proteins placed by automatic annotation (unreviewed entries).

Sub-pathway: IMP from 5-formamido-1-(5-phospho-D-ribosyl)imidazole-4-carboxamide
Step 1 of 1: IMP cyclohydrolase (EC 3.5.4.10); phosphoribosylaminoimidazolecarboxamide formyltransferase (EC 2.1.2.3). Genes: purH (L332_04980, U1LP97)
  IMP + H2O = 5-formamido-1-(5-phospho-D-ribosyl)imidazole-4-carboxamide [RHEA:18445]
  (6R)-10-formyltetrahydrofolate + 5-amino-1-(5-phospho-beta-D-ribosyl)imidazole-4-carboxamide = 5-formamido-1-(5-phospho-D-ribosyl)imidazole-4-carboxamide + (6S)-5,6,7,8-tetrahydrofolate [RHEA:22192]

Sub-pathway: N(1)-(5-phospho-D-ribosyl)glycinamide from 5-phospho-alpha-D-ribose 1-diphosphate
Step 1 of 2: amidophosphoribosyltransferase (EC 2.4.2.14). Genes: purF (L332_08620, U1LR28)
  5-phospho-beta-D-ribosylamine + L-glutamate + diphosphate = 5-phospho-alpha-D-ribose 1-diphosphate + L-glutamine + H2O [RHEA:14905]
Step 2 of 2: phosphoribosylamine--glycine ligase (EC 6.3.4.13). Genes: purD (L332_08575, U1LBK3)
  5-phospho-beta-D-ribosylamine + glycine + ATP = N(1)-(5-phospho-beta-D-ribosyl)glycinamide + ADP + phosphate + H(+) [RHEA:17453]

Sub-pathway: N(2)-formyl-N(1)-(5-phospho-D-ribosyl)glycinamide from N(1)-(5-phospho-D-ribosyl)glycinamide (10-formyl THF route)
Step 1 of 1: phosphoribosylglycinamide formyltransferase 1 (EC 2.1.2.2). Genes: purN (L332_04985, U1L9X2)
  N(1)-(5-phospho-beta-D-ribosyl)glycinamide + (6R)-10-formyltetrahydrofolate = N(2)-formyl-N(1)-(5-phospho-beta-D-ribosyl)glycinamide + (6S)-5,6,7,8-tetrahydrofolate + H(+) [RHEA:15053]

Sub-pathway: 5-amino-1-(5-phospho-D-ribosyl)imidazole from N(2)-formyl-N(1)-(5-phospho-D-ribosyl)glycinamide
Step 1 of 2: phosphoribosylformylglycinamidine synthase (EC 6.3.5.3). Genes: purL (L332_08545, U1LBB0), purS (L332_08560, U1MV13)
  N(2)-formyl-N(1)-(5-phospho-beta-D-ribosyl)glycinamide + L-glutamine + ATP + H2O = 2-formamido-N(1)-(5-O-phospho-beta-D-ribosyl)acetamidine + L-glutamate + ADP + phosphate + H(+) [RHEA:17129]
Step 1 of 2: phosphoribosylformylglycinamidine synthase (EC 6.3.5.3); glutaminase (EC 3.5.1.2). Genes: purQ (L332_08555, U1LPZ0)
  N(2)-formyl-N(1)-(5-phospho-beta-D-ribosyl)glycinamide + L-glutamine + ATP + H2O = 2-formamido-N(1)-(5-O-phospho-beta-D-ribosyl)acetamidine + L-glutamate + ADP + phosphate + H(+) [RHEA:17129]
  L-glutamine + H2O = L-glutamate + NH4(+) [RHEA:15889]
Step 2 of 2: phosphoribosylformylglycinamidine cyclo-ligase (EC 6.3.3.1). Genes: purM (L332_08640, U1LPP6)
  2-formamido-N(1)-(5-O-phospho-beta-D-ribosyl)acetamidine + ATP = 5-amino-1-(5-phospho-beta-D-ribosyl)imidazole + ADP + phosphate + H(+) [RHEA:23032]

Sub-pathway: 5-amino-1-(5-phospho-D-ribosyl)imidazole-4-carboxylate from 5-amino-1-(5-phospho-D-ribosyl)imidazole (N5-CAIR route)
Step 1 of 2: 5-(carboxyamino)imidazole ribonucleotide synthase (EC 6.3.4.18). Genes: purK (L332_10700, U1MWC4)
  5-amino-1-(5-phospho-beta-D-ribosyl)imidazole + hydrogencarbonate + ATP = 5-carboxyamino-1-(5-phospho-D-ribosyl)imidazole + ADP + phosphate + 2 H(+) [RHEA:19317]
Step 2 of 2: 5-(carboxyamino)imidazole ribonucleotide mutase (EC 5.4.99.18). Genes: purE (L332_10705, U1MSK8)
  5-carboxyamino-1-(5-phospho-D-ribosyl)imidazole + H(+) = 5-amino-1-(5-phospho-D-ribosyl)imidazole-4-carboxylate [RHEA:13193]

Sub-pathway: 5-amino-1-(5-phospho-D-ribosyl)imidazole-4-carboxamide from 5-amino-1-(5-phospho-D-ribosyl)imidazole-4-carboxylate
Step 1 of 2: phosphoribosylaminoimidazolesuccinocarboxamide synthase (EC 6.3.2.6). Genes: purC (L332_08570, U1LR19)
  5-amino-1-(5-phospho-D-ribosyl)imidazole-4-carboxylate + L-aspartate + ATP = (2S)-2-[5-amino-1-(5-phospho-beta-D-ribosyl)imidazole-4-carboxamido]succinate + ADP + phosphate + 2 H(+) [RHEA:22628]

Sub-pathway: formate from 10-formyl-5,6,7,8-tetrahydrofolate
Step 1 of 1: formyltetrahydrofolate deformylase (EC 3.5.1.10). Genes: purU (L332_06535, U1LAK7)
  (6R)-10-formyltetrahydrofolate + H2O = (6S)-5,6,7,8-tetrahydrofolate + formate + H(+) [RHEA:19833]
